Mureine biosynthesis in Cytophaga hutchinsonii ATCC 33406

Genome GCF_000014145.1 (Bacteroidota); 11 of 11 orthologous groups present.

- MurA, UDP-N-acetylglucosamine enolpyruvyl transferase (COG0766; EC 2.5.1.7): CHU_RS07550 (WP_011584938.1, 435 aa)
  phosphoenolpyruvate + UDP-N-acetyl-alpha-D-glucosamine = UDP-N-acetyl-3-O-(1-carboxyvinyl)-alpha-D-glucosamine + phosphate
- MurB, UDP-N-acetylmuramate dehydrogenase (COG0812; 1.3.1.98): CHU_RS10805 (WP_011585594.1, 341 aa)
  UDP-N-acetyl-alpha-D-muramate + NADP(+) = UDP-N-acetyl-3-O-(1-carboxyvinyl)-alpha-D-glucosamine + NADPH + H(+)
- MurC, UDP-N-acetylmuramate-alanine ligase (COG0773; EC 6.3.2.8): CHU_RS06565 (WP_011584735.1, 458 aa), CHU_RS13315 (WP_011586098.1, 466 aa)
  UDP-N-acetyl-alpha-D-muramate + L-alanine + ATP = UDP-N-acetyl-alpha-D-muramoyl-L-alanine + ADP + phosphate + H(+)
- MurD, UDP-N-acetylmuramoylalanine-D-glutamate ligase (COG0771; EC 6.3.2.9): CHU_RS13330 (WP_011586101.1, 450 aa)
  UDP-N-acetyl-alpha-D-muramoyl-L-alanine + D-glutamate + ATP = UDP-N-acetyl-alpha-D-muramoyl-L-alanyl-D-glutamate + ADP + phosphate + H(+)
- MurE, UDP-N-acetylmuramyl tripeptide synthase (COG0769; EC 6.3.2.13): CHU_RS13350 (WP_011586105.1, 486 aa)
  UDP-N-acetyl-alpha-D-muramoyl-L-alanyl-D-glutamate + meso-2,6-diaminopimelate + ATP = UDP-N-acetyl-alpha-D-muramoyl-L-alanyl-gamma-D-glutamyl-meso-2,6-diaminopimelate + ADP + phosphate + H(+)
- MurF, UDP-N-acetylmuramyl pentapeptide synthase (COG0770; EC 6.3.2.10): CHU_RS03440 (WP_011584102.1, 426 aa), CHU_RS18090 (WP_238379312.1, 854 aa)
  UDP-N-acetyl-alpha-D-muramoyl-L-alanyl-gamma-D-glutamyl-L-lysine + D-alanyl-D-alanine + ATP = UDP-N-acetyl-alpha-D-muramoyl-L-alanyl-gamma-D-glutamyl-L-lysyl-D-alanyl-D-alanine + ADP + phosphate + H(+)
- Rfe, UDP-N-acetylmuramyl pentapeptide phosphotransferase/UDP-N-acetylglucosamine-1-phosphate transferase (COG0472; EC 2.7.8.13): CHU_RS00880 (WP_011583575.1, 353 aa), CHU_RS13335 (WP_011586102.1, 403 aa), CHU_RS14045 (WP_011586245.1, 380 aa)
  UDP-N-acetyl-alpha-D-muramoyl-L-alanyl-gamma-D-glutamyl-L-lysyl-D-alanyl-D-alanine + di-trans,octa-cis-undecaprenyl phosphate = Mur2Ac(oyl-L-Ala-gamma-D-Glu-L-Lys-D-Ala-D-Ala)-di-trans,octa-cis-undecaprenyl diphosphate + UMP
- MurG, UDP-N-acetylglucosamine:LPS N-acetylglucosamine transferase (COG0707; EC 2.4.1.227): CHU_RS13320 (WP_011586099.1, 369 aa)
  Mur2Ac(oyl-L-Ala-gamma-D-Glu-L-Lys-D-Ala-D-Ala)-di-trans,octa-cis-undecaprenyl diphosphate + UDP-N-acetyl-alpha-D-glucosamine = beta-D-GlcNAc-(1->4)-Mur2Ac(oyl-L-Ala-gamma-D-Glu-L-Lys-D-Ala-D-Ala)-di-trans,octa-cis-undecaprenyl diphosphate + UDP + H(+)
- MurI, Glutamate racemase (COG0796; EC 5.1.1.3): CHU_RS05315 (WP_011584480.1, 266 aa), CHU_RS12765 (WP_011585986.1, 269 aa)
  L-glutamate = D-glutamate
- DdlA, D-alanine-D-alanine ligase (COG1181; EC 6.3.2.4): CHU_RS04490 (WP_011584318.1, 897 aa)
  2 D-alanine + ATP = D-alanyl-D-alanine + ADP + phosphate + H(+)
- Alr, Alanine racemase (COG0787; EC 5.1.1.1): CHU_RS18090 (WP_238379312.1, 854 aa)
  L-alanine = D-alanine
